# Mycolic acid biosynthesis - Nitratidesulfovibrio liaohensis
KEGG pathway clih00074
Organism: Nitratidesulfovibrio liaohensis (Prokaryotes > Bacteria > Thermodesulfobacteriota > Nitratidesulfovibrio)
Projected from a reference pathway through KEGG orthologs, so not all of it need apply to this organism.
Only part of this genome's gene assignments is listed here.
Class: Metabolism > Lipid metabolism

Reactions:
  Malonyl-CoA + Acyl-carrier protein => Malonyl-[acyl-carrier protein]. Malonyl-CoA + Acyl-carrier protein <=> CoA + Malonyl-[acyl-carrier protein] (R01626, EC 2.3.1.39). Catalysed by [acyl-carrier-protein] S-malonyltransferase: KPS_001042.
  Apo-[acyl-carrier protein] => Acyl-carrier protein. CoA + Apo-[acyl-carrier protein] <=> Adenosine 3',5'-bisphosphate + Acyl-carrier protein (R01625, EC 2.7.8.7). Catalysed by holo-[acyl-carrier protein] synthase: KPS_000379.
